L-cysteine biosynthesis in Martinezella jaguaris

Class: Amino-acid biosynthesis. Proteins placed by automatic annotation (unreviewed entries).

Sub-pathway: L-cysteine from L-serine
Step 1 of 2: serine O-acetyltransferase (EC 2.3.1.30). Genes: cysE (CCGE525_09695, A0A387FSM4), cysE (CCGE525_17945, A0A387FWF1)
  L-serine + acetyl-CoA = O-acetyl-L-serine + CoA [RHEA:24560]
